Organism: Zostera marina
Source: MapMan bin assignment (PLAZA 5.0)

FtsZ prokaryotic-tubulin filaments (2):
Zosma04g24210, Zosma03g08880

FtsZ ring placement (7):
Zosma03g05830, Zosma01g24070, Zosma05g34170, Zosma05g00550, Zosma04g21610, Zosma01g31320, Zosma05g23280

ARC5-recruitment factor (1):
Zosma01g09240

Regulatory protein (2):
Zosma07g01980, Zosma03g37210

Partitioning factor (1):
Zosma04g01080

Thylakoid integrity regulatory factor (1):
Zosma03g18210

Peptidoglycan system (6):
Zosma03g26790, Zosma07g02180, Zosma07g00920, Zosma07g01190, Zosma06g21260, Zosma06g03880

MapMan bin: Cell cycle organisation > organelle division > plastid division
Identifier: 13.6.1
Parent bin: Cell cycle organisation > organelle division
Child terms with annotated genes: Cell cycle organisation > organelle division > plastid division > FtsZ prokaryotic-tubulin filaments (2); Cell cycle organisation > organelle division > plastid division > FtsZ ring placement (7); Cell cycle organisation > organelle division > plastid division > ARC5-recruitment factor (PDV) (1); Cell cycle organisation > organelle division > plastid division > regulatory protein (GC1/SulA) (2); Cell cycle organisation > organelle division > plastid division > plastid-nucleoid partitioning factor (YLMG1) (1); Cell cycle organisation > organelle division > plastid division > thylakoid integrity regulatory factor (FZL) (1); Cell cycle organisation > organelle division > plastid division > peptidoglycan system (6)
